Pathway: Amino sugar and nucleotide sugar metabolism - Oscillibacter valericigenes
KEGG pathway ova00520
Organism: Oscillibacter valericigenes (Prokaryotes > Bacteria > Clostridia > Oscillibacter)
Derived from the reference map by orthology, which does not show that the pathway is active here.
Class: Metabolism > Glycan biosynthesis and metabolism

## UDP-MurNAc biosynthesis, Fru-6P => UDP-MurNAc (module M00995, complete in this genome)
Step 1: D-Fructose 6-phosphate => D-Glucosamine 6-phosphate. L-Glutamine + D-Fructose 6-phosphate <=> L-Glutamate + D-Glucosamine 6-phosphate (R00768, EC 2.6.1.16). Catalysed by glutamine---fructose-6-phosphate transaminase (isomerizing): OBV_02130, glmS (OBV_19530), OBV_34600, OBV_34760.
Step 2: D-Glucosamine 6-phosphate <=> alpha-D-Glucosamine 1-phosphate. alpha-D-Glucosamine 1-phosphate <=> D-Glucosamine 6-phosphate (R02060, EC 5.4.2.10). Catalysed by phosphoglucosamine mutase: glmM (OBV_22090).
Step 3: alpha-D-Glucosamine 1-phosphate => N-Acetyl-alpha-D-glucosamine 1-phosphate. Acetyl-CoA + alpha-D-Glucosamine 1-phosphate <=> CoA + N-Acetyl-alpha-D-glucosamine 1-phosphate (R05332, EC 2.3.1.157). Catalysed by bifunctional UDP-N-acetylglucosamine pyrophosphorylase / glucosamine-1-phosphate N-acetyltransferase: OBV_02970.
Step 4: N-Acetyl-alpha-D-glucosamine 1-phosphate => UDP-N-acetyl-alpha-D-glucosamine. UTP + N-Acetyl-alpha-D-glucosamine 1-phosphate <=> Diphosphate + UDP-N-acetyl-alpha-D-glucosamine (R00416, EC 2.7.7.23). Catalysed by bifunctional UDP-N-acetylglucosamine pyrophosphorylase / glucosamine-1-phosphate N-acetyltransferase: OBV_02970.
Step 5: UDP-N-acetyl-alpha-D-glucosamine => UDP-N-acetyl-3-(1-carboxyvinyl)-D-glucosamine. Phosphoenolpyruvate + UDP-N-acetyl-alpha-D-glucosamine <=> UDP-N-acetyl-3-(1-carboxyvinyl)-D-glucosamine + Orthophosphate (R00660, EC 2.5.1.7). Catalysed by UDP-N-acetylglucosamine 1-carboxyvinyltransferase: OBV_15460, murA (OBV_18410).
Step 6: UDP-N-acetyl-3-(1-carboxyvinyl)-D-glucosamine => UDP-N-acetylmuramate. UDP-N-acetylmuramate + NAD+ <=> UDP-N-acetyl-3-(1-carboxyvinyl)-D-glucosamine + NADH + H+ (R03191, EC 1.3.1.98). Catalysed by UDP-N-acetylmuramate dehydrogenase: murB (OBV_20800). Alternatively: UDP-N-acetylmuramate + NADP+ <=> UDP-N-acetyl-3-(1-carboxyvinyl)-D-glucosamine + NADPH + H+ (R03192, EC 1.3.1.98). Catalysed by UDP-N-acetylmuramate dehydrogenase: murB.

## UDP-Glc biosynthesis, Glc => UDP-Glc (module M00549, partly present)
Step 1: alpha-D-Glucose => alpha-D-Glucose 6-phosphate. ATP + alpha-D-Glucose <=> ADP + alpha-D-Glucose 6-phosphate (R01786, EC 2.7.1.2). Catalysed by glucokinase: glk (OBV_20790).
Step 2: alpha-D-Glucose 6-phosphate <=> D-Glucose 1-phosphate. D-Glucose 1-phosphate <=> alpha-D-Glucose 6-phosphate (R00959, EC 5.4.2.2). Catalysed by phosphoglucomutase: pgm (OBV_18450).
Step 3: D-Glucose 1-phosphate <=> UDP-glucose. Reaction R00289. No gene is listed for this step.

## Further reactions
D-Glucosamine 6-phosphate => D-Fructose 6-phosphate. D-Glucosamine 6-phosphate + H2O <=> D-Fructose 6-phosphate + Ammonia (R00765, EC 3.5.99.6). Catalysed by glucosamine-6-phosphate deaminase: OBV_02170.
UDP-N-acetyl-alpha-D-glucosamine <=> UDP-N-acetyl-D-mannosamine (R00420, EC 5.1.3.14). Catalysed by UDP-N-acetylglucosamine 2-epimerase (non-hydrolysing): mnaA (OBV_22380).
N-Acetyl-D-glucosamine 6-phosphate => D-Glucosamine 6-phosphate. N-Acetyl-D-glucosamine 6-phosphate + H2O <=> D-Glucosamine 6-phosphate + Acetate (R02059, EC 3.5.1.25). Catalysed by N-acetylglucosamine-6-phosphate deacetylase: OBV_43480.
Chitobiose => N-Acetyl-D-glucosamine. Chitobiose + H2O <=> 2 N-Acetyl-D-glucosamine (R00022, EC 3.2.1.52). Catalysed by beta-N-acetylhexosaminidase: OBV_46470.
alpha-D-Glucose 6-phosphate <=> beta-D-Fructose 6-phosphate (R02740, EC 5.3.1.9). Catalysed by glucose-6-phosphate isomerase: pgi (OBV_02810).
alpha-D-Glucose 6-phosphate <=> D-Fructose 6-phosphate (R13199, EC 5.3.1.9). Catalysed by glucose-6-phosphate isomerase: pgi.
D-Glucose 1-phosphate <=> ADP-glucose. ATP + D-Glucose 1-phosphate <=> Diphosphate + ADP-glucose (R00948, EC 2.7.7.27). Catalysed by glucose-1-phosphate adenylyltransferase: glgD (OBV_36020), glgC (OBV_36030).
D-Fructose => D-Fructose 6-phosphate. ATP + D-Fructose <=> ADP + D-Fructose 6-phosphate (R00760, EC 2.7.1.4). Catalysed by fructokinase: frk (OBV_29220).

## Modules complete in this genome
UDP-GlcNAc biosynthesis, prokaryotes, Fru-6P => UDP-GlcNAc (M00909)
UDP-MurNAc biosynthesis, Fru-6P => UDP-MurNAc (M00995)
